A KEGG organism pathway
Organism: Tritonibacter scottomollicae (Prokaryotes > Bacteria > Alphaproteobacteria > Tritonibacter)
Genes are placed on KEGG's reference pathway by orthology. The organism may not use every step.

## Genes
- R1T40_08160: 5-formyltetrahydrofolate cyclo-ligase [K01934; EC 6.3.3.2]
- R1T40_18135: 5-formyltetrahydrofolate cyclo-ligase [K01934; EC 6.3.3.2]
- R1T40_07815: dihydrofolate reductase [K00287; EC 1.5.1.3]
- glyA (R1T40_07545): serine hydroxymethyltransferase [K00600; EC 2.1.2.1]
- R1T40_07820: thymidylate synthase [K00560; EC 2.1.1.45]
- R1T40_03040: homocysteine S-methyltransferase family protein [K00548; EC 2.1.1.13]
- metH (R1T40_03045): methionine synthase [K00548; EC 2.1.1.13]
- bmt (R1T40_04605): betaine--homocysteine S-methyltransferase [K00548; EC 2.1.1.13]
- R1T40_05935: methyltetrahydrofolate cobalamin methyltransferase [K00548; EC 2.1.1.13]

The pathway described above: Folate transport and metabolism - Tritonibacter scottomollicae
KEGG pathway tsco04981
Class: Organismal Systems > Digestive system
